Riboflavin metabolism in Drosophila persimilis
Subsystem of Path2Models BMID000000141359, a genome-scale metabolic model of Drosophila persimilis. It holds 4 reactions and 5 genes.
The model assigns no subsystems; reactions are grouped by the KEGG pathway of their KEGG reaction, so a group may be only a fragment of its pathway. Arrows are two-way because the pipeline did not curate directions.

- H(+) + ATP + flavin mononucleotide ⇌ diphosphate(3-) + FAD in the intracellular. ATP:FMN adenylyltransferase (EC 2.7.7.2), encoded by Flad1.
- H2O + flavin mononucleotide ⇌ riboflavin + phosphate in the intracellular. riboflavin-5-phosphate phosphohydrolase (acid optimum) (EC 3.1.3.-, 3.1.3.2), encoded by Acph-1 or LOC6587912 or Dper_GL24448.
- H(+) + flavin mononucleotide + ADP ⇌ riboflavin + ATP in the intracellular. ATP:riboflavin 5'-phosphotransferase (EC 2.7.1.26), encoded by Rfk.
- H(+) + CDP + flavin mononucleotide ⇌ riboflavin + CTP(3-) in the intracellular. CTP:riboflavin 5'-phosphotransferase (EC 2.7.1.161), encoded by Rfk.

Genes: Flad1, Acph-1, LOC6587912, Dper_GL24448, Rfk